# Phosphonate and phosphinate metabolism - Pseudomonas thivervalensis
KEGG pathway pthv00440
Organism: Pseudomonas thivervalensis (Prokaryotes > Bacteria > other Gammaproteobacteria > Pseudomonas)
The steps and any description are KEGG's general ones. This genome's genes are matched to them by orthology.
Only part of this genome's gene assignments is listed here.
Class: Metabolism > Metabolism of other amino acids

[Reactions]
  Phosphoenolpyruvate <=> 3-Phosphonopyruvate (R00661, EC 5.4.2.9). Catalysed by phosphoenolpyruvate phosphomutase: aepX (CE140_12290).
